L-arginine biosynthesis in Sinorhizobium saheli

Class: Amino-acid biosynthesis. Proteins placed by automatic annotation (unreviewed entries).

Sub-pathway: N(2)-acetyl-L-ornithine from L-glutamate
Step 1 of 4: amino-acid N-acetyltransferase (EC 2.3.1.1); glutamate N-acetyltransferase (EC 2.3.1.35). Genes: argJ (ATB98_11850, A0A178Y742)
  L-glutamate + acetyl-CoA = N-acetyl-L-glutamate + CoA + H(+) [RHEA:24292]
  N(2)-acetyl-L-ornithine + L-glutamate = N-acetyl-L-glutamate + L-ornithine [RHEA:15349]
Step 2 of 4: acetylglutamate kinase (EC 2.7.2.8). Genes: argB (ATB98_20300, A0A178YQ75)
  N-acetyl-L-glutamate + ATP = N-acetyl-L-glutamyl 5-phosphate + ADP [RHEA:14629]
Step 3 of 4: N-acetyl-gamma-glutamyl-phosphate reductase (EC 1.2.1.38). Genes: argC (ATB98_05320, A0A178XU74)
  N-acetyl-L-glutamate 5-semialdehyde + phosphate + NADP(+) = N-acetyl-L-glutamyl 5-phosphate + NADPH + H(+) [RHEA:21588]
Step 4 of 4: acetylornithine transaminase (EC 2.6.1.11). Genes: argD (ATB98_02855, A0A178XVB7)
  N(2)-acetyl-L-ornithine + 2-oxoglutarate = N-acetyl-L-glutamate 5-semialdehyde + L-glutamate [RHEA:18049]

Sub-pathway: carbamoyl phosphate from bicarbonate
Step 1 of 1: carbamoyl-phosphate synthase (glutamine-hydrolyzing) (EC 6.3.5.5). Genes: carA (ATB98_14790, A0A178YGS2)
  hydrogencarbonate + L-glutamine + 2 ATP + H2O = carbamoyl phosphate + L-glutamate + 2 ADP + phosphate + 2 H(+) [RHEA:18633]
  L-glutamine + H2O = L-glutamate + NH4(+) [RHEA:15889]
Step 1 of 1: carbamoyl-phosphate synthase (glutamine-hydrolyzing) (EC 6.3.5.5); carbamoyl-phosphate synthase (ammonia) (EC 6.3.4.16). Genes: carB (ATB98_24300, A0A178YMC9)
  hydrogencarbonate + L-glutamine + 2 ATP + H2O = carbamoyl phosphate + L-glutamate + 2 ADP + phosphate + 2 H(+) [RHEA:18633]
  hydrogencarbonate + NH4(+) + 2 ATP = carbamoyl phosphate + 2 ADP + phosphate + 2 H(+) [RHEA:18029]

Sub-pathway: L-arginine from L-ornithine and carbamoyl phosphate
Step 2 of 3: argininosuccinate synthase (EC 6.3.4.5). Genes: argG (ATB98_25525, A0A178Y862)
  L-citrulline + L-aspartate + ATP = 2-(N(omega)-L-arginino)succinate + AMP + diphosphate + H(+) [RHEA:10932]
Step 3 of 3: argininosuccinate lyase (EC 4.3.2.1). Genes: argH (ATB98_11955, A0A178Y783)
  2-(N(omega)-L-arginino)succinate = fumarate + L-arginine [RHEA:24020]
